Organism: Naegleria fowleri. Proteins placed by automatic annotation (unreviewed entries).

Sub-pathway: isopentenyl diphosphate from (R)-mevalonate
Step 1 of 3: mevalonate kinase (EC 2.7.1.36). Genes: FDP41_000215 (A0A6A5CBT2)
  (R)-mevalonate + ATP = (R)-5-phosphomevalonate + ADP + H(+) [RHEA:17065]

Not placed at a step:
Other members. Genes: FDP41_003096 (A0A6A5BU47)

Pathway: isopentenyl diphosphate biosynthesis via mevalonate pathway (isoprenoid biosynthesis) in Naegleria fowleri.
